Organism: Gordonia KTR9, genome GCF_000143885.2 (Actinomycetota); 2 of 3 orthologous groups of one pathway present.

- LipA, Lipoate synthase (COG0320; EC 2.8.1.8): KTR9_RS16630 (WP_010841138.1, 358 aa)
  [[Fe-S] cluster scaffold protein carrying a second [4Fe-4S](2+) cluster] + N(6)-octanoyl-L-lysyl-[protein] + 2 oxidized [2Fe-2S]-[ferredoxin] + 2 S-adenosyl-L-methionine + 4 H(+) = [[Fe-S] cluster scaffold protein] + N(6)-[(R)-dihydrolipoyl]-L-lysyl-[protein] + 4 Fe(3+) + 2 hydrogen sulfide + 2 5'-deoxyadenosine + 2 L-methionine + 2 reduced [2Fe-2S]-[ferredoxin]
- LipB, Lipoate-protein ligase B (COG0321; EC 2.3.1.181): KTR9_RS16625 (WP_014927342.1, 250 aa)
  octanoyl-[ACP] + L-lysyl-[protein] = N(6)-octanoyl-L-lysyl-[protein] + holo-[ACP] + H(+)
Not found in this genome: LplA (COG0095)

Pathway or system: Lipoate biosynthesis.
